Organism: Ehrlichia japonica. Proteins placed by automatic annotation (unreviewed entries).

Sub-pathway: AMP from ADP
Step 1 of 1: adenylate kinase (EC 2.7.4.3). Genes: adk (EHF_0376, X5H3V8)
  AMP + ATP = 2 ADP [RHEA:12973]

Pathway: AMP biosynthesis via salvage pathway (purine metabolism) in Ehrlichia japonica.
